Organism: Chloroherpeton thalassium ATCC 35110, genome GCF_000020525.1 (Chlorobiota); 18 of 23 orthologous groups of one pathway present.

- AroGA, 3-deoxy-D-arabino-heptulosonate 7-phosphate (DAHP) synthase (COG2876; EC 2.5.1.54): CTHA_RS01620 (WP_012498870.1, 345 aa)
  D-erythrose 4-phosphate + phosphoenolpyruvate + H2O = 7-phospho-2-dehydro-3-deoxy-D-arabino-heptonate + phosphate
- AroG1, 3-deoxy-D-arabino-heptulosonate 7-phosphate (DAHP) synthase (COG0722; EC 2.5.1.54): CTHA_RS10790 (WP_012500595.1, 350 aa)
  D-erythrose 4-phosphate + phosphoenolpyruvate + H2O = 7-phospho-2-dehydro-3-deoxy-D-arabino-heptonate + phosphate
- AroB, 3-dehydroquinate synthetase (COG0337; EC 4.2.3.4): CTHA_RS00885 (WP_012498725.1, 361 aa)
  7-phospho-2-dehydro-3-deoxy-D-arabino-heptonate = 3-dehydroquinate + phosphate
- AroQ, 3-dehydroquinate dehydratase (COG0757; EC 4.2.1.10): CTHA_RS00965 (WP_012498741.1, 148 aa)
  3-dehydroquinate = 3-dehydroshikimate + H2O
- AroE, Shikimate 5-dehydrogenase (COG0169; EC 1.1.1.25): CTHA_RS08430 (WP_012500151.1, 296 aa)
  shikimate + NADP(+) = 3-dehydroshikimate + NADPH + H(+)
- AroK, Shikimate kinase (COG0703; EC 2.7.1.71): CTHA_RS00890 (WP_012498726.1, 187 aa)
  shikimate + ATP = 3-phosphoshikimate + ADP + H(+)
- AroA, 5-enolpyruvylshikimate-3-phosphate synthase (COG0128; EC 2.5.1.19): CTHA_RS07090 (WP_012499904.1, 435 aa)
  3-phosphoshikimate + phosphoenolpyruvate = 5-O-(1-carboxyvinyl)-3-phosphoshikimate + phosphate
- AroC, Chorismate synthase (COG0082; EC 4.2.3.5): CTHA_RS11970 (WP_012500832.1, 392 aa)
  5-O-(1-carboxyvinyl)-3-phosphoshikimate = chorismate + phosphate
- PheA, Chorismate mutase (COG1605; EC 5.4.99.5): CTHA_RS04285 (WP_012499374.1, 117 aa)
  chorismate = prephenate
- PheA2, Prephenate dehydratase (COG0077; EC 4.2.1.51): CTHA_RS09355 (WP_012500326.1, 280 aa)
  prephenate + H(+) = 3-phenylpyruvate + CO2 + H2O
- TyrA, Prephenate dehydrogenase (COG0287; EC 1.3.1.12): CTHA_RS05890 (WP_012499678.1, 288 aa)
  prephenate + NAD(+) = 3-(4-hydroxyphenyl)pyruvate + CO2 + NADH
- TrpE, Anthranilate/para-aminobenzoate synthases component I (COG0147): CTHA_RS10760 (WP_012500590.1, 503 aa), CTHA_RS13275 (WP_012501080.1, 629 aa)
- PabA, Anthranilate/para-aminobenzoate synthase component II (glutamine amidotransferase) (COG0512): CTHA_RS09800 (WP_012500412.1, 187 aa)
- TrpD, Anthranilate phosphoribosyltransferase glycosyltransferase domain (COG0547; EC 2.4.2.18): CTHA_RS10655 (WP_012500570.1, 344 aa)
  N-(5-phospho-beta-D-ribosyl)anthranilate + diphosphate = 5-phospho-alpha-D-ribose 1-diphosphate + anthranilate
- TrpF, Phosphoribosylanthranilate isomerase (COG0135; EC 5.3.1.24): CTHA_RS08000 (WP_012500073.1, 219 aa)
  N-(5-phospho-beta-D-ribosyl)anthranilate = 1-(2-carboxyphenylamino)-1-deoxy-D-ribulose 5-phosphate
- TrpC, Indole-3-glycerol phosphate synthase (COG0134; EC 4.1.1.48): CTHA_RS07135 (WP_012499913.1, 260 aa)
  1-(2-carboxyphenylamino)-1-deoxy-D-ribulose 5-phosphate + H(+) = (1S,2R)-1-C-(indol-3-yl)glycerol 3-phosphate + CO2 + H2O
- TrpA, Tryptophan synthase alpha chain (COG0159; EC 4.2.1.20): CTHA_RS13155 (WP_012501056.1, 275 aa)
  (1S,2R)-1-C-(indol-3-yl)glycerol 3-phosphate + L-serine = D-glyceraldehyde 3-phosphate + L-tryptophan + H2O
- TrpB, Tryptophan synthase beta chain (COG0133; EC 4.2.1.20): CTHA_RS04645 (WP_012499442.1, 400 aa), CTHA_RS06360 (WP_012499762.1, 413 aa)
  (1S,2R)-1-C-(indol-3-yl)glycerol 3-phosphate + L-serine = D-glyceraldehyde 3-phosphate + L-tryptophan + H2O
Not found in this genome: AroG2 (COG3200), AroD (COG0710), AroK2 (COG1685), AroH (COG4401), TrpB2 (COG1350)

Pathway or system: Aromatic amino acid biosynthesis.
